Tyrosine metabolism in Blautia luti ERR1022379
Subsystem of AGORA2 Blautia luti ERR1022379, a genome-scale metabolic model of Blautia luti ERR1022379, version 2.01. It holds 3 reactions and 4 genes.

- NAD+ + Prephenate → 3-(4-hydroxyphenyl)pyruvate + CO2 + NADH in the cytosol. prephenate dehydrogenase (EC 1.3.1.12), encoded by ERR1022379.contigs.RAST.CDS.346.
- 2-Oxoglutarate + L-tyrosine ⇌ 3-(4-hydroxyphenyl)pyruvate + L-glutamate in the cytosol. Tyrosine Transaminase (EC 2.6.1.1, 2.6.1.5, 2.6.1.57, 2.6.1.9), encoded by (ERR1022379.contigs.RAST.CDS.3423 or ERR1022379.contigs.RAST.CDS.593) or ERR1022379.contigs.RAST.CDS.593 or (ERR1022379.contigs.RAST.CDS.2563 and unknown gene).
- NADP+ + Prephenate → 3-(4-hydroxyphenyl)pyruvate + CO2 + NADPH in the cytosol. PrephenateNADP+ oxidoreductase(decarboxylating) (EC 1.3.1.13), encoded by ERR1022379.contigs.RAST.CDS.346.